Glycine biosynthesis in Candidatus Chryseopegocella kryptomonas

Class: Amino-acid biosynthesis. Proteins placed by automatic annotation (unreviewed entries).

Sub-pathway: glycine from L-serine
Step 1 of 1: glycine hydroxymethyltransferase (EC 2.1.2.1). Genes: glyA (JGI23_00325, A0A0P1MPR6)
  (6R)-5,10-methylene-5,6,7,8-tetrahydrofolate + glycine + H2O = (6S)-5,6,7,8-tetrahydrofolate + L-serine [RHEA:15481]
